Cell cycle organisation > mitosis and meiosis > sister chromatid separation > spindle assembly checkpoint machinery > checkpoint protein (MAD3/BUBR1)
Anthoceros agrestis, MapMan bin assignment (PLAZA 5.0)

Identifier: 13.3.4.5.5
Parent bin: Cell cycle organisation > mitosis and meiosis > sister chromatid separation > spindle assembly checkpoint machinery

Genes assigned to this bin (2):
- AagrBONN_evm.TU.Sc2ySwM_228.5262
- AagrBONN_evm.TU.Sc2ySwM_228.5265
